Organism: Aeromonas salmonicida sub salmonicida A449, genome GCF_000196395.1 (Gammaproteobacteria); 6 of 12 orthologous groups of one pathway present.

- CpaA, Flp/Tad pilus assembly peptidase CpaA/TadV (COG4960): ASA_RS14535 (WP_005312858.1, 138 aa)
- CpaB, Flp/Tad pilus assembly protein CpaB/RcpC (COG3745): ASA_RS14530 (WP_005312861.1, 247 aa)
- CpaC, Flp/Tad pilus assembly secretin CpaC/RcpA (COG4964): ASA_RS14525 (WP_011898936.1, 461 aa)
- CpaE, Flp/Tad pilus assembly ATPase CpaE/TadZ, contains N-terminal REC/TadZ_N domain (COG4963): ASA_RS14515 (WP_005312870.1, 374 aa)
- CpaF, Flp/Tad pilus assembly ATPase CpaF/TadA (COG4962): ASA_RS14510 (WP_005312873.1, 437 aa)
- TadB, Flp/Tad pilus assembly platform protein TadB (COG4965): ASA_RS14500 (WP_005312882.1, 294 aa)
Not found in this genome: Flp (COG3847), RcpB (COG6008), TadC (COG2064), TadD (COG5010), TadE (COG4961), TadF (COG6007)

Pathway or system: Flp/Tad pili.
